Organism: Natranaerovirga pectinivora. Proteins placed by automatic annotation (unreviewed entries).

Sub-pathway: glycine from L-serine
Step 1 of 1: glycine hydroxymethyltransferase (EC 2.1.2.1). Genes: glyA (EDC18_10195, A0A4V2V0K8)
  (6R)-5,10-methylene-5,6,7,8-tetrahydrofolate + glycine + H2O = (6S)-5,6,7,8-tetrahydrofolate + L-serine [RHEA:15481]

Pathway: glycine biosynthesis (amino-acid biosynthesis) in Natranaerovirga pectinivora.
